Organism: Caballeronia glebae. Proteins placed by automatic annotation (unreviewed entries).

Sub-pathway: L-methionine from S-methyl-5-thio-alpha-D-ribose 1-phosphate
Step 1 of 6: S-methyl-5-thioribose-1-phosphate isomerase (EC 5.3.1.23). Genes: mtnA (AWB82_06227, A0A158D5E5)
  5-(methylsulfanyl)-alpha-D-ribose 1-phosphate = 5-(methylsulfanyl)-D-ribulose 1-phosphate [RHEA:19989]
  5-deoxy-alpha-D-ribose 1-phosphate = 5-deoxy-D-ribulose 1-phosphate [RHEA:61296]

Not placed at a step:
Other members. Genes: AWB82_01304 (A0A157ZV93)

Pathway: L-methionine biosynthesis via salvage pathway (amino-acid biosynthesis) in Caballeronia glebae.
